One subsystem of AGORA2 Roseburia hominis ERR1022292, a genome-scale metabolic model of Roseburia hominis ERR1022292, version 2.01: 9 reactions and 7 genes.

reaction | equation | compartment | EC | gene rule | PMID
acetyl-CoA C-acyltransferase (butanoyl-CoA) (r) | Acetyl-CoA + Butanoyl-CoA ⇌ 3-Oxohexanoyl-CoA + CoA | cytosol | 2.3.1.16 | ERR1022292.contigs.RAST.CDS.4815 or ERR1022292.contigs.RAST.CDS.4815 | -
acetyl-CoA C-acyltransferase (hexanoyl-CoA) (r) | Acetyl-CoA + Hexanoyl-CoA (n-C6:0CoA) ⇌ 3-Oxooctanoyl-CoA + CoA | cytosol | 2.3.1.16 | ERR1022292.contigs.RAST.CDS.4815 | -
acetyl-CoA C-acyltransferase (octanoyl-CoA) (r) | Acetyl-CoA + Octanoyl-CoA (n-C8:0CoA) ⇌ 3-Oxodecanoyl-CoA + CoA | cytosol | 2.3.1.16 | ERR1022292.contigs.RAST.CDS.4815 | -
acetyl-CoA C-acyltransferase (decanoyl-CoA) (r) | Acetyl-CoA + Decanoyl-CoA (n-C10:0CoA) ⇌ 3-Oxododecanoyl-CoA + CoA | cytosol | 2.3.1.16 | ERR1022292.contigs.RAST.CDS.4815 | -
acetyl-CoA C-acyltransferase (dodecanoyl-CoA) (r) | Acetyl-CoA + Dodecanoyl-CoA (n-C12:0CoA) ⇌ 3-Oxotetradecanoyl-CoA + CoA | cytosol | 2.3.1.16 | ERR1022292.contigs.RAST.CDS.4815 | -
acetyl-CoA C-acyltransferase (tetradecanoyl-CoA) (r) | Acetyl-CoA + Tetradecanoyl-CoA (n-C14:0CoA) ⇌ 3-oxopalmitoyl-CoA(4-) + CoA | cytosol | 2.3.1.16 | ERR1022292.contigs.RAST.CDS.4815 | -
Acetyl Coenzyme A Acp Transacylase | acyl carrier protein + Acetyl-CoA ⇌ Acetyl-ACP + CoA | cytosol | 2.3.1.38 | (ERR1022292.contigs.RAST.CDS.3896 or ERR1022292.contigs.RAST.CDS.1441) and (ERR1022292.contigs.RAST.CDS.1446 or ERR1022292.contigs.RAST.CDS.3899) | -
Palmitoyl Coenzyme A Hydrolase | H2O + gamma-linolenoyl-CoA(4-) → CoA + H+ + gamma-linolenate | cytosol | 3.1.2.2 | - | -
Malonyl Coenzyme A-Acp Transacylase | acyl carrier protein + Malonyl-CoA ⇌ CoA + Malonyl-[acyl-carrier protein] | cytosol | 2.3.1.85 | ERR1022292.contigs.RAST.CDS.3894 or ERR1022292.contigs.RAST.CDS.1443 | -

Subsystem: Fatty acid oxidation